Organism: Petunia axillaris
Source: MapMan bin assignment (PLAZA 5.0)

Genes assigned to this bin (2):
- Peaxi162Scf00073g01924
- Peaxi162Scf00304g00829

MapMan bin: RNA biosynthesis > organelle machinery > RNA polymerase activities > plastid-encoded RNA polymerase (PEP) complex > essential co-factor components > component PAP9/FSD2
Identifier: 15.6.1.2.2.9
Parent bin: RNA biosynthesis > organelle machinery > RNA polymerase activities > plastid-encoded RNA polymerase (PEP) complex > essential co-factor components
